# Photosynthesis > photophosphorylation > photosystem II > assembly > chaperone-like assembly factor (SCO2/CYO1)

Organism: Schrenkiella parvula
Source: MapMan bin assignment (PLAZA 5.0)

Genes assigned to this bin (1):
- Sp3g17290

Identifier: 1.1.1.3.16
Parent bin: Photosynthesis > photophosphorylation > photosystem II > assembly
